Organism: Mus musculus (translated from human by orthology)
Modification: phosphorylation
Evidence: text mining, prediction, high-throughput screens or automatic expansion of pathway diagrams; not curated as such by hand; the effect may be indirect

Proteins and sites reported downstream:
- Dbnl: Ser277 [REACH, RLIMS-P, Sparser; PMID 23283305]
- Plk1: Thr210 [Sparser; PMID 33262323]
- Ptk2: Tyr925 [REACH; PMID 24885567]; Tyr956 [REACH; PMID 24885567]
- Pxn: Tyr118 [REACH; PMID 24885567]
- Trp53: Ser18 [REACH, Sparser; PMID 25852826, 30031762]

Upstream protein: Melk
Protein name: Maternal embryonic leucine zipper kinase